Protein export - Salicibibacter halophilus
KEGG pathway sale03060
Organism: Salicibibacter halophilus (Prokaryotes > Bacteria > Bacilli > Salicibibacter)
The steps and any description are KEGG's general ones. This genome's genes are matched to them by orthology.
Class: Genetic Information Processing > Folding, sorting and degradation

[Genes]
- secY (EPH95_10070): preprotein translocase subunit SecY [K03076]
- secE (EPH95_10240): preprotein translocase subunit SecE [K03073]
- secG (EPH95_12465): preprotein translocase subunit SecG [K03075]
- yajC (EPH95_17965): preprotein translocase subunit YajC [K03210]
- yidC (EPH95_11060): YidC family membrane integrase SpoIIIJ [K03217]
- yidC (EPH95_17785): membrane protein insertase YidC [K03217]
- secA (EPH95_12225): preprotein translocase subunit SecA [K03070; EC 7.4.2.8]
- EPH95_04585: signal recognition particle protein [K03106; EC 3.6.5.4]
- ffs (EPH95_10740): signal recognition particle sRNA large type [K01983]
- ftsY (EPH95_04600): signal recognition particle-docking protein FtsY [K03110]
- EPH95_17205: ArsA family ATPase [K01551; EC 7.3.2.7, 7.3.-.-]
- tatA (EPH95_08090): twin-arginine translocase TatA/TatE family subunit [K03116]
- tatA (EPH95_16255): twin-arginine translocase TatA/TatE family subunit [K03116]
- EPH95_15560: preprotein translocase subunit TatC [K03118]
- lepB (EPH95_17650): signal peptidase I [K03100; EC 3.4.21.89]
- EPH95_04845: lipoprotein signal peptidase [K03101; EC 3.4.23.36]
- EPH95_14145: signal peptidase I [K13280; EC 3.4.21.89]
